A KEGG organism pathway
Organism: Candidatus Megaera endosymbiont of Mesostigma viride (Prokaryotes > Bacteria > Alphaproteobacteria > Megaera)
Derived from the reference map by orthology, which does not show that the pathway is active here.

## Reactions
5-Carboxy-2-pentenoyl-CoA => (3S)-3-Hydroxyadipyl-CoA. 5-Carboxy-2-pentenoyl-CoA + H2O <=> (3S)-3-Hydroxyadipyl-CoA (R06942, EC 4.2.1.17). Catalysed by 3-hydroxyacyl-CoA dehydrogenase / enoyl-CoA hydratase / 3-hydroxybutyryl-CoA epimerase: LF888_04620.
(3S)-3-Hydroxyadipyl-CoA => 3-Oxoadipyl-CoA. (3S)-3-Hydroxyadipyl-CoA + NAD+ <=> 3-Oxoadipyl-CoA + NADH + H+ (R06941, EC 1.1.1.35). Catalysed by 3-hydroxyacyl-CoA dehydrogenase / enoyl-CoA hydratase / 3-hydroxybutyryl-CoA epimerase: LF888_04620.

Name of this pathway: Caprolactam degradation - Candidatus Megaera endosymbiont of Mesostigma viride
KEGG pathway menm00930
Class: Metabolism > Xenobiotics biodegradation and metabolism
